Organism: Brachypodium distachyon
Source: MapMan bin assignment (PLAZA 5.0)

Component alpha/PsbE (5):
- Bradi1g05816
- Bradi1g39213
- Bradi3g03945
- Bradi5g06936
- Bradi5g23869

Component beta/PsbF (2):
- psbF (photosystem II protein VI)
- Bradi2g23535

MapMan bin: Photosynthesis > photophosphorylation > photosystem II > PS-II complex > reaction center complex > cytochrome b559 heterodimer
Identifier: 1.1.1.2.1.5
Parent bin: Photosynthesis > photophosphorylation > photosystem II > PS-II complex > reaction center complex
Child terms with annotated genes: Photosynthesis > photophosphorylation > photosystem II > PS-II complex > reaction center complex > cytochrome b559 heterodimer > component alpha/PsbE (5); Photosynthesis > photophosphorylation > photosystem II > PS-II complex > reaction center complex > cytochrome b559 heterodimer > component beta/PsbF (2)
